MapMan bin: Protein biosynthesis > ribosome biogenesis > large ribosomal subunit (LSU) > LSU proteome > component RPL35a
Species: Actinidia chinensis
Database: MapMan bin assignment (PLAZA 5.0)
Identifier: 17.1.2.1.36
Parent bin: Protein biosynthesis > ribosome biogenesis > large ribosomal subunit (LSU) > LSU proteome

Genes assigned to this bin (1):
- Actinidia13794
